Peptidoglycan biosynthesis - Roseovarius sp. AK1035
KEGG pathway rok00550
Organism: Roseovarius sp. AK1035 (Prokaryotes > Bacteria > Alphaproteobacteria > Roseovarius)
Projected from a reference pathway through KEGG orthologs, so not all of it need apply to this organism.
Class: Metabolism > Glycan biosynthesis and metabolism

[Reactions]
  UDP-N-acetyl-alpha-D-glucosamine => UDP-N-acetyl-3-(1-carboxyvinyl)-D-glucosamine. Phosphoenolpyruvate + UDP-N-acetyl-alpha-D-glucosamine <=> UDP-N-acetyl-3-(1-carboxyvinyl)-D-glucosamine + Orthophosphate (R00660, EC 2.5.1.7). Catalysed by UDP-N-acetylglucosamine 1-carboxyvinyltransferase: RAK1035_0417.
  UDP-N-acetyl-3-(1-carboxyvinyl)-D-glucosamine => UDP-N-acetylmuramate. UDP-N-acetylmuramate + NAD+ <=> UDP-N-acetyl-3-(1-carboxyvinyl)-D-glucosamine + NADH + H+ (R03191, EC 1.3.1.98). Catalysed by UDP-N-acetylmuramate dehydrogenase: RAK1035_3895.
  UDP-N-acetylmuramate => UDP-N-acetylmuramoyl-L-alanine. ATP + UDP-N-acetylmuramate + L-Alanine <=> ADP + Orthophosphate + UDP-N-acetylmuramoyl-L-alanine (R03193, EC 6.3.2.8). Catalysed by UDP-N-acetylmuramate--alanine ligase: RAK1035_3897.
  UDP-N-acetylmuramoyl-L-alanine => UDP-N-acetylmuramoyl-L-alanyl-D-glutamate. ATP + UDP-N-acetylmuramoyl-L-alanine + D-Glutamate <=> ADP + Orthophosphate + UDP-N-acetylmuramoyl-L-alanyl-D-glutamate (R02783, EC 6.3.2.9). Catalysed by UDP-N-acetylmuramoylalanine--D-glutamate ligase: RAK1035_0009.
  UDP-N-acetylmuramoyl-L-alanyl-gamma-D-glutamyl-L-lysine + D-Alanyl-D-alanine => UDPMurNAc(oyl-L-Ala-D-gamma-Glu-L-Lys-D-Ala-D-Ala). ATP + UDP-N-acetylmuramoyl-L-alanyl-gamma-D-glutamyl-L-lysine + D-Alanyl-D-alanine <=> ADP + Orthophosphate + UDPMurNAc(oyl-L-Ala-D-gamma-Glu-L-Lys-D-Ala-D-Ala) (R04573, EC 6.3.2.10). Catalysed by UDP-N-acetylmuramoyl-tripeptide--D-alanyl-D-alanine ligase: RAK1035_2485.
  UDPMurNAc(oyl-L-Ala-D-gamma-Glu-L-Lys-D-Ala-D-Ala) + di-trans,poly-cis-Undecaprenyl phosphate => MurAc(oyl-L-Ala-D-gamma-Glu-L-Lys-D-Ala-D-Ala)-diphospho-undecaprenol. UDPMurNAc(oyl-L-Ala-D-gamma-Glu-L-Lys-D-Ala-D-Ala) + di-trans,poly-cis-Undecaprenyl phosphate <=> UMP + MurAc(oyl-L-Ala-D-gamma-Glu-L-Lys-D-Ala-D-Ala)-diphospho-undecaprenol (R05629, EC 2.7.8.13). Catalysed by phospho-N-acetylmuramoyl-pentapeptide-transferase: RAK1035_2486.
  MurAc(oyl-L-Ala-D-gamma-Glu-L-Lys-D-Ala-D-Ala)-diphospho-undecaprenol => Undecaprenyl-diphospho-N-acetylmuramoyl-(N-acetylglucosamine)-L-alanyl-gamma-D-glutamyl-L-lysyl-D-alanyl-D-alanine. MurAc(oyl-L-Ala-D-gamma-Glu-L-Lys-D-Ala-D-Ala)-diphospho-undecaprenol + UDP-N-acetyl-alpha-D-glucosamine <=> Undecaprenyl-diphospho-N-acetylmuramoyl-(N-acetylglucosamine)-L-alanyl-gamma-D-glutamyl-L-lysyl-D-alanyl-D-alanine + UDP (R05662, EC 2.4.1.227). Catalysed by UDP-N-acetylglucosamine--N-acetylmuramyl-(pentapeptide) pyrophosphoryl-undecaprenol N-acetylglucosamine transferase: RAK1035_3898.
  UDP-N-acetylmuramoyl-L-alanyl-D-glutamate => UDP-N-acetylmuramoyl-L-alanyl-gamma-D-glutamyl-meso-2,6-diaminopimelate. ATP + UDP-N-acetylmuramoyl-L-alanyl-D-glutamate + meso-2,6-Diaminoheptanedioate <=> ADP + Orthophosphate + UDP-N-acetylmuramoyl-L-alanyl-gamma-D-glutamyl-meso-2,6-diaminopimelate (R02788, EC 6.3.2.13). Catalysed by UDP-N-acetylmuramoyl-L-alanyl-D-glutamate--2,6-diaminopimelate ligase: RAK1035_2484.
  UDP-N-acetylmuramoyl-L-alanyl-gamma-D-glutamyl-meso-2,6-diaminopimelate + D-Alanyl-D-alanine => UDP-N-acetylmuramoyl-L-alanyl-D-glutamyl-6-carboxy-L-lysyl-D-alanyl-D-alanine. ATP + UDP-N-acetylmuramoyl-L-alanyl-gamma-D-glutamyl-meso-2,6-diaminopimelate + D-Alanyl-D-alanine <=> ADP + Orthophosphate + UDP-N-acetylmuramoyl-L-alanyl-D-glutamyl-6-carboxy-L-lysyl-D-alanyl-D-alanine (R04617, EC 6.3.2.10). Catalysed by UDP-N-acetylmuramoyl-tripeptide--D-alanyl-D-alanine ligase: RAK1035_2485.
  UDP-N-acetylmuramoyl-L-alanyl-D-glutamyl-6-carboxy-L-lysyl-D-alanyl-D-alanine + di-trans,poly-cis-Undecaprenyl phosphate => Undecaprenyl-diphospho-N-acetylmuramoyl-L-alanyl-D-glutamyl-meso-2,6-diaminopimeloyl-D-alanyl-D-alanine. UDP-N-acetylmuramoyl-L-alanyl-D-glutamyl-6-carboxy-L-lysyl-D-alanyl-D-alanine + di-trans,poly-cis-Undecaprenyl phosphate <=> UMP + Undecaprenyl-diphospho-N-acetylmuramoyl-L-alanyl-D-glutamyl-meso-2,6-diaminopimeloyl-D-alanyl-D-alanine (R05630, EC 2.7.8.13). Catalysed by phospho-N-acetylmuramoyl-pentapeptide-transferase: RAK1035_2486.
  Undecaprenyl-diphospho-N-acetylmuramoyl-L-alanyl-D-glutamyl-meso-2,6-diaminopimeloyl-D-alanyl-D-alanine => Undecaprenyl-diphospho-N-acetylmuramoyl-(N-acetylglucosamine)-L-alanyl-D-glutamyl-meso-2,6-diaminopimeloyl-D-alanyl-D-alanine. Undecaprenyl-diphospho-N-acetylmuramoyl-L-alanyl-D-glutamyl-meso-2,6-diaminopimeloyl-D-alanyl-D-alanine + UDP-N-acetyl-alpha-D-glucosamine <=> Undecaprenyl-diphospho-N-acetylmuramoyl-(N-acetylglucosamine)-L-alanyl-D-glutamyl-meso-2,6-diaminopimeloyl-D-alanyl-D-alanine + UDP (R05032, EC 2.4.1.227). Catalysed by UDP-N-acetylglucosamine--N-acetylmuramyl-(pentapeptide) pyrophosphoryl-undecaprenol N-acetylglucosamine transferase: RAK1035_3898.
  UDP-N-acetyl-3-(1-carboxyvinyl)-D-glucosamine => UDP-N-acetylmuramate. UDP-N-acetylmuramate + NADP+ <=> UDP-N-acetyl-3-(1-carboxyvinyl)-D-glucosamine + NADPH + H+ (R03192, EC 1.3.1.98). Catalysed by UDP-N-acetylmuramate dehydrogenase: RAK1035_3895.
  D-Alanine <=> D-Alanyl-D-alanine. ATP + 2 D-Alanine <=> ADP + Orthophosphate + D-Alanyl-D-alanine (R01150, EC 6.3.2.4). Catalysed by D-alanine-D-alanine ligase: RAK1035_3894.
  trans,trans-Farnesyl diphosphate => di-trans,poly-cis-Undecaprenyl diphosphate. trans,trans-Farnesyl diphosphate + 8 Isopentenyl diphosphate <=> di-trans,poly-cis-Undecaprenyl diphosphate + 8 Diphosphate (R06447, EC 2.5.1.31). Catalysed by undecaprenyl diphosphate synthase: RAK1035_3837.
  di-trans,poly-cis-Undecaprenyl diphosphate => di-trans,poly-cis-Undecaprenyl phosphate. di-trans,poly-cis-Undecaprenyl diphosphate + H2O <=> di-trans,poly-cis-Undecaprenyl phosphate + Orthophosphate (R05627, EC 3.6.1.27). Catalysed by undecaprenyl-diphosphatase: RAK1035_1015.

[Other genes on the map]
  RAK1035_1018: Monofunctional biosynthetic peptidoglycan transglycosylase [K03814; EC 2.4.99.28]
  RAK1035_3168: Penicillin-binding protein 1A [K05366; EC 2.4.99.28, 3.4.16.4]
  RAK1035_3899: Cell division protein FtsW [K03588; EC 2.4.99.28]
  RAK1035_0424: Rod shape-determining protein RodA [K05837; EC 2.4.99.28]
  RAK1035_0423: Penicillin-binding protein 2 (PBP-2) [K05515; EC 3.4.16.4]
  RAK1035_2483: Cell division protein FtsI, Peptidoglycan synthetase [K03587; EC 3.4.16.4]
  RAK1035_1672: D-alanyl-D-alanine carboxypeptidase [K07258; EC 3.4.16.4]
  RAK1035_2306: D-alanyl-D-alanine carboxypeptidase [K07258; EC 3.4.16.4]
  RAK1035_2507: D-alanyl-D-alanine carboxypeptidase [K07259; EC 3.4.16.4, 3.4.21.-]
